DNA replication in Xenopus laevis

Class: Genetic information processing. Proteins placed by automatic annotation (unreviewed entries).

Member: ribonucleoside-diphosphate reductase (EC 1.17.4.1). Genes: RRM1 (H1A8Z1), rrm1.L (Q6GM88), rrm1.S (A0A8J1MGU0)
  a 2'-deoxyribonucleoside 5'-diphosphate + [thioredoxin]-disulfide + H2O = a ribonucleoside 5'-diphosphate + [thioredoxin]-dithiol [RHEA:23252]
Other members. Genes: RRM1 (Q9DE56), rrm1.L (A0A8J0PU85)
